Organism: Mycolicibacterium vulneris. Proteins placed by automatic annotation (unreviewed entries).

Member: beta-ketoacyl-[acyl-carrier-protein] synthase III (EC 2.3.1.180). Genes: fabH (B8W69_00695, A0A1X2LEI9)
  malonyl-[ACP] + acetyl-CoA + H(+) = 3-oxobutanoyl-[ACP] + CO2 + CoA [RHEA:12080]
Other members. Genes: B8W69_22615 (A0A1X2KQQ4), acpP (B8W69_21125, A0A1X2KSA0), B8W69_19255 (A0A1X2KUL8), B8W69_02635 (A0A1X2LDD5), B8W69_02655 (A0A1X2LEW1)

Pathway: fatty acid biosynthesis (lipid metabolism) in Mycolicibacterium vulneris.
